A KEGG organism pathway
Organism: Leishmania orientalis (Eukaryotes > Protists > Euglenozoa > Kinetoplasts)
The steps and any description are KEGG's general ones. This genome's genes are matched to them by orthology.

Interactions and regulation (reference wiring, genes placed by orthology)
  LSCM4_01389 activates LSCM4_04803/LSCM4_04804.
  LSCM4_03505/LSCM4_04350 activates the complex of LSCM4_06423 + LSCM4_06459 + LSCM4_02665.

Genes
  LSCM4_00496 (92356508): syntaxin 1B/2/3 [K08486]
  LSCM4_03898 (92359826): syntaxin 1B/2/3 [K08486]
  LSCM4_01453 (92357440): syntaxin 16 [K08489]
  LSCM4_02451 (92358414): syntaxin 16 [K08489]
  LSCM4_02665 (92358625): syntaxin 5 [K08490]
  LSCM4_04803 (92360718): vesicle transport through interaction with t-SNAREs 1 [K08493]
  LSCM4_04804 (92360719): vesicle transport through interaction with t-SNAREs 1 [K08493]
  LSCM4_00435 (92356451): Golgi SNAP receptor complex member 1 [K08495]
  LSCM4_06459 (92362313): Golgi SNAP receptor complex member 2 [K08496]
  LSCM4_05773 (92361637): member of the syntaxin family of t-SNAREs [K08499]
  LSCM4_03505 (92359439): blocked early in transport 1 [K08504]
  LSCM4_04350 (92360269): blocked early in transport 1 [K08504]
  LSCM4_05714 (92361580): syntaxin of plants SYP7 [K08506]
  LSCM4_06382 (92362237): syntaxin of plants SYP7 [K08506]
  LSCM4_07789 (92363600): syntaxin of plants SYP7 [K08506]
  LSCM4_05861 (92361725): vesicle-associated membrane protein 7 [K08515]
  LSCM4_07336 (92363165): vesicle-associated membrane protein 7 [K08515]
  LSCM4_01389 (92357377): synaptobrevin homolog YKT6 [K08516]
  LSCM4_06423 (92362278): vesicle transport protein SEC22 [K08517]

Name of this pathway: SNARE interactions in vesicular transport - Leishmania orientalis
KEGG pathway loi04130
Class: Genetic Information Processing > Folding, sorting and degradation
